Purine and Pyrimidine Biosynthesis in Bordetella petrii DSM 12804
Subsystem of EMBL GEMs Bordetella petrii DSM 12804, a genome-scale metabolic model of Bordetella petrii DSM 12804. It holds 23 reactions and 21 genes.
The model file names no subsystems; reactions are grouped by the subsystem or pathway that their identifiers have in BiGG, VMH, KEGG or MetaCyc, so a group may be only a fragment of its pathway.

1. Adenylosuccinate synthase, EC 6.3.4.4
   L-Aspartate + GTP + IMP => N6-(1,2-Dicarboxyethyl)-AMP + GDP + 2 H+ + Phosphate  (cytosol)
   Genes: WP_012248949.1

2. Adenylsuccinate lyase, EC 4.3.2.2
   N6-(1,2-Dicarboxyethyl)-AMP <=> AMP + Fumarate  (cytosol)
   Genes: WP_012249633.1

3. Adenylosuccinate lyase, EC 4.3.2.2
   (S)-2-[5-Amino-1-(5-phospho-D-ribosyl)imidazole-4-carboxamido]succinate <=> 5-Amino-1-(5-Phospho-D-ribosyl)imidazole-4-carboxamide + Fumarate  (cytosol)
   Genes: WP_012249633.1

4. Phosphoribosylaminoimidazolecarboxamide formyltransferase, EC 2.1.2.3
   10-Formyltetrahydrofolate + 5-Amino-1-(5-Phospho-D-ribosyl)imidazole-4-carboxamide <=> 5-Formamido-1-(5-phospho-D-ribosyl)imidazole-4-carboxamide + 5,6,7,8-Tetrahydrofolate  (cytosol)
   Genes: WP_012247918.1

5. IMP cyclohydrolase, EC 3.5.4.10
   H2O + IMP <=> 5-Formamido-1-(5-phospho-D-ribosyl)imidazole-4-carboxamide  (cytosol)
   Genes: WP_012247918.1

6. Phosphoribosylglycinamide formyltransferase, EC 2.1.2.2
   10-Formyltetrahydrofolate + N1-(5-Phospho-D-ribosyl)glycinamide <=> N2-Formyl-N1-(5-phospho-D-ribosyl)glycinamide + H+ + 5,6,7,8-Tetrahydrofolate  (cytosol)
   Genes: WP_041862926.1

7. Phosphoribosylformylglycinamidine synthase, EC 6.3.5.3
   ATP + N2-Formyl-N1-(5-phospho-D-ribosyl)glycinamide + L-Glutamine + H2O => ADP + 2-(Formamido)-N1-(5-phospho-D-ribosyl)acetamidine + L-Glutamate + H+ + Phosphate  (cytosol)
   Genes: WP_012249665.1 or WP_041863066.1

8. Phosphoribosylaminoimidazole synthase, EC 6.3.3.1
   ATP + 2-(Formamido)-N1-(5-phospho-D-ribosyl)acetamidine => ADP + 5-amino-1-(5-phospho-D-ribosyl)imidazole + 2 H+ + Phosphate  (cytosol)
   Genes: WP_012247839.1

9. Aspartate carbamoyltransferase, EC 2.1.3.2
   L-Aspartate + Carbamoyl phosphate => N-Carbamoyl-L-aspartate + H+ + Phosphate  (cytosol)
   Genes: WP_012248966.1

10. Dihydroorotase, EC 3.5.2.3
   (S)-Dihydroorotate + H2O <=> N-Carbamoyl-L-aspartate + H+  (cytosol)
   Genes: WP_012247703.1

11. CTP synthase (glutamine), EC 6.3.4.2
   ATP + L-Glutamine + H2O + UTP => ADP + CTP + L-Glutamate + 2 H+ + Phosphate  (cytosol)
   Genes: WP_012248722.1

12. Dihydoorotic acid dehydrogenase (quinone8)
   (S)-Dihydroorotate + Ubiquinone-8 => Orotate + Ubiquinol-8  (cytosol)
   Genes: WP_012247943.1

13. Orotate phosphoribosyltransferase, EC 2.4.2.10
   Orotidine 5'-phosphate + Diphosphate <=> Orotate + 5-Phospho-alpha-D-ribose 1-diphosphate  (cytosol)
   Genes: WP_012247446.1

14. Glutamine phosphoribosyldiphosphate amidotransferase, EC 2.4.2.14
   L-Glutamine + H2O + 5-Phospho-alpha-D-ribose 1-diphosphate => L-Glutamate + Diphosphate + 5-Phospho-beta-D-ribosylamine  (cytosol)
   Genes: WP_012249074.1

15. Phosphoribosylglycinamide synthase, EC 6.3.4.13
   ATP + Glycine + 5-Phospho-beta-D-ribosylamine <=> ADP + N1-(5-Phospho-D-ribosyl)glycinamide + H+ + Phosphate  (cytosol)
   Genes: WP_012250005.1

16. GAR transformylase-T, EC 2.1.2.-
   ATP + Formate + N1-(5-Phospho-D-ribosyl)glycinamide => ADP + N2-Formyl-N1-(5-phospho-D-ribosyl)glycinamide + H+ + Phosphate  (cytosol)
   Genes: WP_012247477.1

17. Dihydroorotic acid (menaquinone-8)
   (S)-Dihydroorotate + Menaquinone 8 => Menaquinol 8 + Orotate  (cytosol)
   Genes: WP_012247943.1

18. Dihydoorotic acid dehydrogenase  irreversible, EC 1.3.99.11
   (S)-Dihydroorotate + O2 => Hydrogen peroxide + Orotate  (cytosol)
   Genes: WP_012247943.1

19. IMP dehydrogenase, EC 1.1.1.205
   H2O + IMP + NAD+ => H+ + NADH + Xanthosine 5'-phosphate  (cytosol)
   Genes: WP_012249000.1 or WP_012249948.1

20. GMP synthase, EC 6.3.5.2
   ATP + Ammonium + Xanthosine 5'-phosphate => AMP + GMP + 2 H+ + Diphosphate  (cytosol)
   Genes: WP_012249426.1

21. GMP synthase, EC 6.3.5.2
   ATP + L-Glutamine + H2O + Xanthosine 5'-phosphate => AMP + L-Glutamate + GMP + 2 H+ + Diphosphate  (cytosol)
   Genes: WP_012249001.1 or WP_012249426.1

22. Orotidine-5'-phosphate decarboxylase, EC 4.1.1.23
   H+ + Orotidine 5'-phosphate => CO2 + UMP  (cytosol)
   Genes: WP_012250842.1

23. Phosphoribosylaminoimidazolesuccinocarboxamide synthase, EC 6.3.2.6
   5-amino-1-(5-phospho-D-ribosyl)imidazole-4-carboxylate + L-Aspartate + ATP => (S)-2-[5-Amino-1-(5-phospho-D-ribosyl)imidazole-4-carboxamido]succinate + ADP + H+ + Phosphate  (cytosol)
   Genes: WP_012250497.1